Phytohormone action > cytokinin > perception and signal transduction > receptor protein (AHK)
Lotus japonicus, MapMan bin assignment (MapMan store resource 543)

Identifier: 11.4.2.1
Parent bin: Phytohormone action > cytokinin > perception and signal transduction

Genes assigned to this bin (5):
lotjagi1g1v0008500 lotjagi2g1v0003400 lotjagi4g1v0366800_lc lotjagi4g1v0366900 lotjagi4g1v0459800
